A KEGG organism pathway
Organism: Halopseudomonas maritima (Prokaryotes > Bacteria > other Gammaproteobacteria > Halopseudomonas)
The steps and any description are KEGG's general ones. This genome's genes are matched to them by orthology.

[Reaction sequence 1 (genes listed for only part of it)]
(1) L-Lysine => 5-Aminopentanamide. Reaction R00449. No gene is listed for this step.
(2) 5-Aminopentanamide => 5-Aminopentanoate. Reaction R02273. No gene is listed for this step.
(3) 5-Aminopentanoate <=> 5-Oxopentanoate. 5-Aminopentanoate + 2-Oxoglutarate <=> 5-Oxopentanoate + L-Glutamate (R02274, EC 2.6.1.48). Catalysed by 5-aminovalerate/4-aminobutyrate aminotransferase: gabT (HV822_10180).
(4) 5-Oxopentanoate <=> Glutarate. 5-Oxopentanoate + NAD+ + H2O <=> Glutarate + NADH + H+ (R02401, EC 1.2.1.20). Catalysed by succinate-semialdehyde dehydrogenase / glutarate-semialdehyde dehydrogenase: gabD (HV822_10175), HV822_13125.
(5) Glutarate + 2-Oxoglutarate => (S)-2-Hydroxyglutarate + Succinate. Reaction R12216. No gene is listed for this step.
(6) (S)-2-Hydroxyglutarate => 2-Oxoglutarate. Reaction R12217. No gene is listed for this step.
(7) From the product of step 4: Glutarate => Glutaryl-CoA. Glutarate + Succinyl-CoA <=> Glutaryl-CoA + Succinate (R13035, EC 2.8.3.-). Catalysed by glutaryl-CoA transferase: HV822_11225.
(8) Glutaryl-CoA => Crotonoyl-CoA. Glutaryl-CoA + Electron-transferring flavoprotein <=> Crotonoyl-CoA + Reduced electron-transferring flavoprotein + CO2 (R02488, EC 1.3.8.6). Catalysed by glutaryl-CoA dehydrogenase: HV822_11220.
(9) Crotonoyl-CoA => (S)-3-Hydroxybutanoyl-CoA. (S)-3-Hydroxybutanoyl-CoA <=> Crotonoyl-CoA + H2O (R03026, EC 4.2.1.17). Catalysed by enoyl-CoA hydratase: HV822_17915; 3-hydroxyacyl-CoA dehydrogenase / enoyl-CoA hydratase / 3-hydroxybutyryl-CoA epimerase / enoyl-CoA isomerase: fadB (HV822_15950).
(10) (S)-3-Hydroxybutanoyl-CoA <=> Acetoacetyl-CoA. (S)-3-Hydroxybutanoyl-CoA + NAD+ <=> Acetoacetyl-CoA + NADH + H+ (R01975, EC 1.1.1.35). Catalysed by 3-hydroxyacyl-CoA dehydrogenase / enoyl-CoA hydratase / 3-hydroxybutyryl-CoA epimerase / enoyl-CoA isomerase: fadB.
(11) Acetoacetyl-CoA => Acetyl-CoA. 2 Acetyl-CoA <=> CoA + Acetoacetyl-CoA (R00238, EC 2.3.1.9). Catalysed by acetyl-CoA C-acetyltransferase: HV822_05260, HV822_11745.

[Further reactions]
  L-Lysine <=> D-Lysine (R00460, EC 5.1.1.10). Catalysed by amino-acid racemase: HV822_00410.
  [Dihydrolipoyllysine-residue succinyltransferase] S-glutaryldihydrolipoyllysine => Glutaryl-CoA. Glutaryl-CoA + Enzyme N6-(dihydrolipoyl)lysine <=> CoA + [Dihydrolipoyllysine-residue succinyltransferase] S-glutaryldihydrolipoyllysine (R02571, EC 2.3.1.61). Catalysed by 2-oxoglutarate dehydrogenase E2 component (dihydrolipoamide succinyltransferase): odhB (HV822_00725).
  Enzyme N6-(dihydrolipoyl)lysine => Enzyme N6-(lipoyl)lysine. Enzyme N6-(dihydrolipoyl)lysine + NAD+ <=> Enzyme N6-(lipoyl)lysine + NADH + H+ (R07618, EC 1.8.1.4). Catalysed by dihydrolipoyl dehydrogenase: lpdA (HV822_00720).
  4-Trimethylammoniobutanal => 4-Trimethylammoniobutanoate. 4-Trimethylammoniobutanal + NAD+ + H2O <=> 4-Trimethylammoniobutanoate + NADH + H+ (R03283, EC 1.2.1.3). Catalysed by aldehyde dehydrogenase (NAD+): HV822_17140.

The pathway described above: Lysine degradation - Halopseudomonas maritima
KEGG pathway harr00310
Class: Metabolism > Amino acid metabolism
